EMBL GEMs Carboxydocella sporoproducens DSM 16521, a genome-scale metabolic model of Carboxydocella sporoproducens DSM 16521: subsystems with one or two reactions
The model file names no subsystems; reactions are grouped by the subsystem or pathway that their identifiers have in BiGG, VMH, KEGG or MetaCyc, so a group may be only a fragment of its pathway.

Benzoate degradation
1. 3-oxoadipyl-CoA thiolase, EC 2.3.1.174
   Coenzyme A + 3-Oxoadipyl-CoA => Acetyl-CoA + Succinyl-CoA  (cytosol)
   Genes: WP_078664450.1

Aminosugars metabolism
1. Phosphoacetylglucosamine mutase, EC 5.4.2.3
   N-Acetyl-D-glucosamine 6-phosphate <=> N-Acetyl-D-glucosamine 1-phosphate  (cytosol)
   Genes: WP_078665169.1

Propanoate metabolism
1. Acetyl-CoA synthase (propionate), EC 6.2.1.17
   ATP + Coenzyme A + Propionate (n-C3:0) => AMP + Propanoyl-CoA + Diphosphate  (cytosol)
   Genes: WP_078664468.1 or WP_078664912.1 or WP_078665116.1
2. Propionyl-CoA carboxylase, EC 6.4.1.3
   ATP + Bicarbonate + Propanoyl-CoA => ADP + H+ + (S)-Methylmalonyl-CoA + Phosphate  (cytosol)
   Genes: WP_078664473.1 or (WP_078664281.1 and WP_078664283.1)

Alternate Carbon, Butanediol Metabolism
1. Acetoin dehydrogenase
   Coenzyme A + Nicotinamide adenine dinucleotide + R Acetoin => Acetaldehyde + Acetyl-CoA + H+ + Nicotinamide adenine dinucleotide - reduced  (cytosol)
   Genes: WP_078665827.1 and WP_078665828.1 and WP_078665829.1

Nucleotides
1. Adenylate kinase (d form)
   DAMP + DATP <=> 2 DADP  (cytosol)
   Genes: WP_078665830.1
2. Sulfate adenylyltransferase, EC 2.7.7.4
   ATP + H+ + Sulfate => Adenosine 5'-phosphosulfate + Diphosphate  (cytosol)
   Genes: WP_078666353.1

Thiamine metabolism
1. 4 amino 5 hydroxymethyl 2 methylpyrimidine synthetase
   5-amino-1-(5-phospho-D-ribosyl)imidazole + 2 H+ => 4-Amino-5-hydroxymethyl-2-methylpyrimidine + Glycolaldehyde + Phosphate  (cytosol)
   Genes: WP_078664424.1 or WP_078665629.1

Tryptophan metabolism
1. Aldehyde dehydrogenase (indole-3-acetaldehyde, NAD), EC 1.2.1.3
   H2O + Nicotinamide adenine dinucleotide + Indole 3 acetaldehyde => 2 H+ + Nicotinamide adenine dinucleotide - reduced + Indole 3 acetate  (cytosol)
2. Tryptophan transaminase, EC 2.6.1.27
   2-Oxoglutarate + L-Tryptophan <=> L-Glutamate + Indolepyruvate  (cytosol)
   Genes: WP_078665389.1

cyanophycin metabolism
1. Cyanophycinase
   2 H2O + Cyanophycin (multi-Larginyl-poli [L--aspartic acid]) polimer (n+2) => L-Arginine + L-Aspartate + Cyanophycin (multi-Larginyl-poli [L--aspartic acid]) polimer (n)  (cytosol)
   Genes: WP_078665730.1
2. Cyanophycin sinthetase
   L-Arginine + L-Aspartate + 2 ATP + Cyanophycin (multi-Larginyl-poli [L--aspartic acid]) polimer (n) => 2 ADP + 2 H+ + 2 Phosphate + Cyanophycin (multi-Larginyl-poli [L--aspartic acid]) polimer (n+2)  (cytosol)
   Genes: WP_078665729.1

Membrane bioenergetics
1. Menauinol oxidase  72 protons
   4 H+ [cytosol] + 0.5 O2 [cytosol] + Menaquinol 7 [cytosol] => H2O [cytosol] + 4 H+ [extracellular space] + Menaquinone 7 [cytosol]
2. NADH dehydrogenase  Menaquinone 7  no proton
   H+ + Nicotinamide adenine dinucleotide - reduced + Menaquinone 7 => Nicotinamide adenine dinucleotide + Menaquinol 7  (cytosol)
   Genes: WP_078665053.1

Folate biosynthesis
1. Dihydroneopterin aldolase
   Dihydroneopterin => Glycolaldehyde + 2 Amino 4 hydroxy 6 hydroxymethyl 7 8 dihydropteridine  (cytosol)
   Genes: WP_078666183.1 or WP_078666184.1
2. Dihydropteroate synthase
   4-Aminobenzoate + 2 Amino 4 hydroxy 6 hydroxymethyl 7 8 dihydropteridine => Dihydropteroate + H2O  (cytosol)
   Genes: WP_078666199.1

Riboflavin metabolism
1. GTP cyclohydrolase II
   GTP + 3 H2O => Formate + 2 H+ + Diphosphate + 2 5 Diamino 6 hydroxy 4 5 phosphoribosylamino pyrimidine  (cytosol)
   Genes: WP_078664873.1
2. Diaminohydroxyphosphoribosylaminopyrimidine deaminase
   H+ + H2O + 2 5 Diamino 6 hydroxy 4 5 phosphoribosylamino pyrimidine => 5-Amino-6-(5'-phosphoribosylamino)uracil + Ammonium  (cytosol)
   Genes: WP_078664817.1

Pyrimidine catabolism
1. Dihydrouracil dehydrogenase (NADP), EC 1.3.1.2
   5,6-dihydrouracil + Nicotinamide adenine dinucleotide phosphate <=> H+ + Nicotinamide adenine dinucleotide phosphate - reduced + Uracil  (cytosol)
   Genes: WP_078666194.1

Fatty Acid Metabolism
1. FAO10
   ATP + 9 Coenzyme A + 7 Flavin adenine dinucleotide oxidized + 8 H2O + 8 Nicotinamide adenine dinucleotide + Octadecenoate (n-C18:1) => 9 Acetyl-CoA + AMP + 7 Flavin adenine dinucleotide reduced + 8 H+ + 8 Nicotinamide adenine dinucleotide - reduced + Diphosphate  (cytosol)
2. PLIPA1E160, EC 3.1.1.32
   H2O + Phosphatidylethanolamine (dihexadecanoyl, n-C16:0) => 2-Acyl-sn-glycero-3-phosphoethanolamine (n-C16:0) + H+ + Hexadecanoate (n-C16:0)  (cytosol)

Fructose and mannose metabolism
1. D Fructose 1 phosphate D glyceraldehyde 3 phosphate lyase, EC 4.1.2.13
   D-Fructose 1-phosphate <=> Dihydroxyacetone phosphate + D-Glyceraldehyde  (cytosol)
   Genes: WP_078665376.1
2. Mannose 1 phosphate guanylyltransferase, EC 2.7.7.13
   GTP + H+ + D-Mannose 1-phosphate => GDP-D-mannose + Diphosphate  (cytosol)
   Genes: WP_078664659.1

Methane metabolism
1. Formate dehydrogenase, EC 1.2.1.2
   Formate + Nicotinamide adenine dinucleotide => CO2 + Nicotinamide adenine dinucleotide - reduced  (cytosol)
   Genes: WP_078665486.1 and WP_078665911.1

Photosynthesis
1. Ferredoxin---NADP+ reductase, EC 1.18.1.2
   H+ + Nicotinamide adenine dinucleotide phosphate + 2 Reduced ferredoxin <=> Nicotinamide adenine dinucleotide phosphate - reduced + 2 Oxidized ferredoxin  (cytosol)
2. Mehler reaction, EC 1.6.3.2
   H+ + Nicotinamide adenine dinucleotide phosphate - reduced + 0.5 O2 => H2O + Nicotinamide adenine dinucleotide phosphate  (cytosol)
   Genes: WP_078665399.1

Glycine, serine and threonine metabolism
1. Glycine-cleavage complex, EC 1.4.4.2
   Glycine + H+ + Lipoylprotein => CO2 + S Aminomethyldihydrolipoylprotein  (cytosol)
   Genes: (WP_078665044.1 and WP_078665045.1) or (WP_078665043.1 and WP_078665044.1 and WP_078665045.1 and WP_078665315.1)

One carbon pool by folate
1. Glycine cleavage complex, EC 2.1.2.10
   5,6,7,8-Tetrahydrofolate + S Aminomethyldihydrolipoylprotein => 5,10-Methylenetetrahydrofolate + Ammonium + Dihydrolipolprotein  (cytosol)
   Genes: WP_078665042.1

Galactose metabolism
1. Beta-glucuronidase (tryptophanyl)
   H2O + Tryptophanyl-beta-D-glucuronide => D-Glucuronate + H+ + L-Tryptophan  (cytosol)
2. Glucuronosyltransferase (tryptophanyl)
   L-Tryptophan + UDP-D-glucuronate <=> UDP + Tryptophanyl-beta-D-glucuronide  (cytosol)

Putative Transporters
1. 4-aminobutyrate/glutamate antiport
   4-Aminobutanoate [cytosol] + L-Glutamate [extracellular space] <=> L-Glutamate [cytosol] + 4-Aminobutanoate [extracellular space]

Glyoxylate Metabolism
1. Glycerate kinase, EC 2.7.1.31
   ATP + (R)-Glycerate => 3-Phospho-D-glycerate + ADP + H+  (cytosol)
   Genes: WP_078664514.1

Glyoxylate and dicarboxylate metabolism
1. Glycolate oxidase, EC 1.1.3.15
   Glycolate + O2 => Glyoxylate + Hydrogen peroxide  (cytosol)
   Genes: WP_078665113.1
2. Serine-glyoxilate aminotransferase, EC 2.6.1.45
   Glyoxylate + L-Serine <=> Glycine + Hydroxypyruvate  (cytosol)
   Genes: WP_078664724.1

Calvin cycle/Pentose phosphate pathway
1. Glyoxalase I; Ni-dependent, EC 4.4.1.5
   (R)-S-Lactoylglutathione <=> Reduced glutathione + Methylglyoxal  (cytosol)

Nitrite metabolism
1. Hydroxylamine reductase, EC 1.7.99.1
   2 H+ + Nicotinamide adenine dinucleotide - reduced + Hydroxylamine => H2O + Nicotinamide adenine dinucleotide + Ammonium  (cytosol)
   Genes: WP_078665561.1

Tyrosine metabolism
1. 2-hydroxyhepta-2,4-diene-1,7-dioate isomerase
   2-Hydroxyhepta-2-4-dienedioate <=> 2-Oxohept-3-ene-1,7-dioate  (cytosol)
   Genes: WP_078665491.1

Terpenoid backbone biosynthesis
1. Hydroxymethylglutaryl-CoA lyase, EC 4.1.3.4
   Hydroxymethylglutaryl CoA => Acetoacetate + Acetyl-CoA  (cytosol)
   Genes: WP_078664471.1

Citrate cycle (TCA cycle)
1. Isocitrate dehydrogenase (NAD), EC 1.1.1.41
   Isocitrate + Nicotinamide adenine dinucleotide <=> 2-Oxoglutarate + CO2 + Nicotinamide adenine dinucleotide - reduced  (cytosol)
   Genes: WP_078666108.1

Starch and sucrose metabolism
1. Alpha glucosidase, EC 3.2.1.20
   H2O + Maltose => 2 D-Glucose  (cytosol)
   Genes: WP_078665218.1
2. Maltose phosphorylase, EC 2.4.1.8
   Maltose + Phosphate => D-Glucose + Beta D Glucose 1 phosphate  (cytosol)
   Genes: WP_078665215.1

Purine metabolism
1. Nucleoside diphosphate kinase  ATPIDP, EC 2.7.4.6
   ATP + IDP => ADP + ITP  (cytosol)
   Genes: WP_078666179.1

Biomass and maintenance functions
1. Nucleoside-triphosphatase (ATP), EC 3.6.4.9
   ATP + H2O => ADP + H+ + Phosphate  (cytosol)
   Genes: WP_078664820.1 or WP_078666178.1 or WP_078666280.1
2. ATP maintenance requirement, EC 3.6.1.15, 3.6.1.3, 3.6.1.5
   ATP + H2O => ADP + H+ + Phosphate  (cytosol)
   Genes: none (spontaneous)

Nitrate Reduction Pathway
1. Nitrite Reductase (hydroxylamine forming)
   5 H+ + Nitrite + 2 Ferredoxin (reduced form 4:2) => H2O + 2 Ferredoxin (oxidized form 4:2) + Hydroxylamine  (cytosol)

TCA cycle
1. Pyruvate carboxylase, EC 6.4.1.1
   ATP + Bicarbonate + Pyruvate => ADP + H+ + Oxaloacetate + Phosphate  (cytosol)
   Genes: WP_078664281.1 or (WP_078665158.1 and WP_078665159.1)

Nucleotides and nucleic acids
1. Phosphoribosylaminoimidazole synthetase, EC 6.3.3.1
   ATP + 2-(Formamido)-N1-(5-phospho-D-ribosyl)acetamidine => ADP + 5-amino-1-(5-phospho-D-ribosyl)imidazole + H+ + Phosphate  (cytosol)
   Genes: WP_078665658.1

Raffinose Metabolism
1. Raffinose hydrolyzing enzyme, EC 3.2.1.26
   H2O + Raffinose => D-Fructose + Melibiose  (cytosol)
   Genes: WP_078664412.1

Pentose and glucuronate interconversions
1. RBK Dr, EC 2.7.1.16, 2.7.1.47
   ATP + D-Ribulose => ADP + H+ + D-Ribulose 5-phosphate  (cytosol)

Alanine, aspartate and glutamate metabolism
1. Serine-pyruvate aminotransferase, EC 2.6.1.51
   Pyruvate + L-Serine <=> L-Alanine + Hydroxypyruvate  (cytosol)
   Genes: WP_078664724.1

SUCC transport
1. Succinate transport via ABC system
   ATP [cytosol] + H2O [cytosol] + Succinate [extracellular space] => ADP [cytosol] + H+ [cytosol] + Phosphate [cytosol] + Succinate [cytosol]
   Genes: WP_078664902.1

SUC transport
1. Sucrose transport in via ABC transport
   ATP [cytosol] + H2O [cytosol] + Sucrose [extracellular space] => ADP [cytosol] + H+ [cytosol] + Phosphate [cytosol] + Sucrose [cytosol]

Cofactor and Prosthetic Group Metabolism
1. Hydrogen peroxide reductase (thioredoxin), EC 1.11.1.16
   Hydrogen peroxide + Reduced thioredoxin => 2 H2O + Oxidized thioredoxin  (cytosol)
   Genes: WP_078665459.1 and WP_078665852.1

ATP-driven transport
1. L-threonine transport via ABC system
   ATP [cytosol] + H2O [cytosol] + L-Threonine [extracellular space] => ADP [cytosol] + H+ [cytosol] + Phosphate [cytosol] + L-Threonine [cytosol]
   Genes: WP_078666207.1 and WP_078666243.1 and WP_078666244.1 and WP_078666245.1 and WP_078666250.1

Aminosugar metabolism
1. UDP-N-acetyl-D-glucosamine 2-epimerase (Hydrolysis), EC 5.1.3.7
   H2O + UDP-N-acetyl-D-glucosamine => N-Acetyl-D-mannosamine + H+ + UDP  (cytosol)
   Genes: WP_078666129.1